Glycolysis / Gluconeogenesis - Cellulophaga algicola
KEGG pathway cao00010
Organism: Cellulophaga algicola (Prokaryotes > Bacteria > Bacteroidota > Cellulophaga)
Genes are placed on KEGG's reference pathway by orthology. The organism may not use every step.
Class: Metabolism > Carbohydrate metabolism

Glycolysis (Embden-Meyerhof pathway), glucose => pyruvate (module M00001, complete in this genome):
Step 1: alpha-D-Glucose => alpha-D-Glucose 6-phosphate. ATP + alpha-D-Glucose <=> ADP + alpha-D-Glucose 6-phosphate (R01786, EC 2.7.1.2). Catalysed by glucokinase: Celal_2959. Alternatively: Polyphosphate + alpha-D-Glucose <=> Polyphosphate + alpha-D-Glucose 6-phosphate (R02189, EC 2.7.1.63). Catalysed by polyphosphate glucokinase: Celal_0530.
Step 2: alpha-D-Glucose 6-phosphate <=> D-Fructose 6-phosphate (R13199, EC 5.3.1.9). Catalysed by glucose-6-phosphate isomerase: Celal_1189.
Step 3: D-Fructose 6-phosphate => D-Fructose 1,6-bisphosphate. ATP + D-Fructose 6-phosphate <=> ADP + D-Fructose 1,6-bisphosphate (R00756, EC 2.7.1.11). Catalysed by 6-phosphofructokinase 1: Celal_3105; 6-phosphofructokinase 2: Celal_2961, Celal_3034; ATP-dependent phosphofructokinase / diphosphate-dependent phosphofructokinase: Celal_4209.
Step 4: D-Fructose 1,6-bisphosphate <=> Glycerone phosphate + D-Glyceraldehyde 3-phosphate (R01068, EC 4.1.2.13). Catalysed by fructose-bisphosphate aldolase, class II: Celal_2244; fructose-bisphosphate aldolase, class I: Celal_2960.
Step 5: Glycerone phosphate <=> D-Glyceraldehyde 3-phosphate. D-Glyceraldehyde 3-phosphate <=> Glycerone phosphate (R01015, EC 5.3.1.1). Catalysed by triosephosphate isomerase (TIM): Celal_0479.
Step 6: D-Glyceraldehyde 3-phosphate <=> 3-Phospho-D-glyceroyl phosphate. D-Glyceraldehyde 3-phosphate + Orthophosphate + NAD+ <=> 3-Phospho-D-glyceroyl phosphate + NADH + H+ (R01061, EC 1.2.1.12). Catalysed by glyceraldehyde 3-phosphate dehydrogenase (phosphorylating): Celal_2304, Celal_0009, Celal_0241, Celal_3106.
Step 7: 3-Phospho-D-glyceroyl phosphate <=> 3-Phospho-D-glycerate. ATP + 3-Phospho-D-glycerate <=> ADP + 3-Phospho-D-glyceroyl phosphate (R01512, EC 2.7.2.3). Catalysed by phosphoglycerate kinase: Celal_1505.
Step 8: 3-Phospho-D-glycerate <=> 2-Phospho-D-glycerate. 2-Phospho-D-glycerate <=> 3-Phospho-D-glycerate (R01518, EC 5.4.2.11, 5.4.2.12). Catalysed by 2,3-bisphosphoglycerate-dependent phosphoglycerate mutase: Celal_2962; 2,3-bisphosphoglycerate-independent phosphoglycerate mutase: Celal_2269.
Step 9: 2-Phospho-D-glycerate <=> Phosphoenolpyruvate. 2-Phospho-D-glycerate <=> Phosphoenolpyruvate + H2O (R00658, EC 4.2.1.11). Catalysed by enolase 1/2/3: Celal_0597, Celal_2975.
Step 10: Phosphoenolpyruvate => Pyruvate. ATP + Pyruvate <=> ADP + Phosphoenolpyruvate (R00200, EC 2.7.1.40). Catalysed by pyruvate kinase: Celal_1276, Celal_2937.

Gluconeogenesis, oxaloacetate => fructose-6P (module M00003, complete in this genome):
Step 1: Oxaloacetate => Phosphoenolpyruvate. ATP + Oxaloacetate <=> ADP + Phosphoenolpyruvate + CO2 (R00341, EC 4.1.1.49). Catalysed by phosphoenolpyruvate carboxykinase (ATP): Celal_1029.
Step 2: Phosphoenolpyruvate <=> 2-Phospho-D-glycerate. Reaction R00658 (Celal_0597, Celal_2975), as in step 9 of module M00001.
Step 3: 2-Phospho-D-glycerate <=> 3-Phospho-D-glycerate. Reaction R01518 (Celal_2962, Celal_2269), as in step 8 of module M00001.
Step 4: 3-Phospho-D-glycerate <=> 3-Phospho-D-glyceroyl phosphate. Reaction R01512 (Celal_1505), as in step 7 of module M00001.
Step 5: 3-Phospho-D-glyceroyl phosphate <=> D-Glyceraldehyde 3-phosphate. Reaction R01061 (Celal_2304, Celal_0009, Celal_0241, Celal_3106), as in step 6 of module M00001.
Step 6: D-Glyceraldehyde 3-phosphate <=> Glycerone phosphate. Reaction R01015 (Celal_0479), as in step 5 of module M00001.
Step 7: Glycerone phosphate + D-Glyceraldehyde 3-phosphate <=> D-Fructose 1,6-bisphosphate. Reaction R01068 (Celal_2244, Celal_2960), as in step 4 of module M00001.
Step 8: D-Fructose 1,6-bisphosphate => D-Fructose 6-phosphate. D-Fructose 1,6-bisphosphate + H2O <=> D-Fructose 6-phosphate + Orthophosphate (R00762, EC 3.1.3.11). Catalysed by fructose-1,6-bisphosphatase I: Celal_1884.

Pyruvate oxidation, pyruvate => acetyl-CoA (module M00307, complete in this genome):
Step 1: Pyruvate + Thiamin diphosphate => 2-(alpha-Hydroxyethyl)thiamine diphosphate. Pyruvate + Thiamin diphosphate <=> 2-(alpha-Hydroxyethyl)thiamine diphosphate + CO2 (R00014, EC 1.2.4.1). Catalysed by pyruvate dehydrogenase E1 component subunit alpha: Celal_0748; pyruvate dehydrogenase E1 component subunit beta: Celal_2152.
Step 2: 2-(alpha-Hydroxyethyl)thiamine diphosphate + Enzyme N6-(lipoyl)lysine <=> [Dihydrolipoyllysine-residue acetyltransferase] S-acetyldihydrolipoyllysine + Thiamin diphosphate (R03270, EC 1.2.4.1). Catalysed by pyruvate dehydrogenase E1 component subunit alpha: Celal_0748; pyruvate dehydrogenase E1 component subunit beta: Celal_2152.
Step 3: [Dihydrolipoyllysine-residue acetyltransferase] S-acetyldihydrolipoyllysine <=> Acetyl-CoA + Enzyme N6-(dihydrolipoyl)lysine. Acetyl-CoA + Enzyme N6-(dihydrolipoyl)lysine <=> CoA + [Dihydrolipoyllysine-residue acetyltransferase] S-acetyldihydrolipoyllysine (R02569, EC 2.3.1.12). Catalysed by pyruvate dehydrogenase E2 component (dihydrolipoyllysine-residue acetyltransferase): Celal_0747.
* Alternative to steps 1-3: Pyruvate => Acetyl-CoA. Pyruvate + CoA + NAD+ <=> Acetyl-CoA + CO2 + NADH + H+ (R00209, EC 1.2.1.104). Catalysed by pyruvate dehydrogenase E1 component subunit alpha: Celal_0748; pyruvate dehydrogenase E1 component subunit beta: Celal_2152; dihydrolipoyl dehydrogenase: Celal_2871, Celal_3632; pyruvate dehydrogenase E2 component (dihydrolipoyllysine-residue acetyltransferase): Celal_0747.
Step 4: Enzyme N6-(dihydrolipoyl)lysine <=> Enzyme N6-(lipoyl)lysine. Enzyme N6-(dihydrolipoyl)lysine + NAD+ <=> Enzyme N6-(lipoyl)lysine + NADH + H+ (R07618, EC 1.8.1.4). Catalysed by dihydrolipoyl dehydrogenase: Celal_2871, Celal_3632.

Further reactions:
* alpha-D-Glucose <=> beta-D-Glucose (R01602, EC 5.1.3.3). Catalysed by aldose 1-epimerase: Celal_2515, Celal_2647.
* beta-D-Glucose => beta-D-Glucose 6-phosphate. ATP + beta-D-Glucose <=> ADP + beta-D-Glucose 6-phosphate (R01600, EC 2.7.1.2). Catalysed by glucokinase: Celal_2959.
* beta-D-Glucose => beta-D-Glucose 6-phosphate. Polyphosphate + beta-D-Glucose <=> Polyphosphate + beta-D-Glucose 6-phosphate (R02187, EC 2.7.1.63). Catalysed by polyphosphate glucokinase: Celal_0530.
* alpha-D-Glucose 6-phosphate <=> beta-D-Glucose 6-phosphate (R02739, EC 5.3.1.9). Catalysed by glucose-6-phosphate isomerase: Celal_1189.
* alpha-D-Glucose 6-phosphate <=> beta-D-Fructose 6-phosphate (R02740, EC 5.3.1.9). Catalysed by glucose-6-phosphate isomerase: Celal_1189.
* D-Fructose 6-phosphate <=> D-Fructose 1,6-bisphosphate. Diphosphate + D-Fructose 6-phosphate <=> Orthophosphate + D-Fructose 1,6-bisphosphate (R00764, EC 2.7.1.90). Catalysed by ATP-dependent phosphofructokinase / diphosphate-dependent phosphofructokinase: Celal_4209.
* D-Glyceraldehyde 3-phosphate => 3-Phospho-D-glycerate. D-Glyceraldehyde 3-phosphate + NADP+ + H2O <=> 3-Phospho-D-glycerate + NADPH + H+ (R01058, EC 1.2.1.9). Catalysed by glyceraldehyde-3-phosphate dehydrogenase (NADP+): Celal_3667.
* Pyruvate <=> Phosphoenolpyruvate. ATP + Pyruvate + H2O <=> AMP + Phosphoenolpyruvate + Orthophosphate (R00199, EC 2.7.9.2). Catalysed by pyruvate, water dikinase: Celal_2964, Celal_2701.
* Acetate => Acetyl-CoA. ATP + Acetate + CoA <=> AMP + Diphosphate + Acetyl-CoA (R00235, EC 6.2.1.1). Catalysed by acetyl-CoA synthetase: Celal_2787.
* Acetaldehyde <=> Acetate. Acetaldehyde + NAD+ + H2O <=> Acetate + NADH + H+ (R00710, EC 1.2.1.3). Catalysed by aldehyde dehydrogenase (NAD+): Celal_3659.
* D-Glucose 1-phosphate => alpha-D-Glucose. D-Glucose 1-phosphate + H2O <=> alpha-D-Glucose + Orthophosphate (R00947, EC 3.1.3.10). Catalysed by glucose-1-phosphatase: Celal_4282.
* D-Glucose 1-phosphate <=> alpha-D-Glucose 6-phosphate (R00959, EC 5.4.2.2). Catalysed by phosphoglucomutase: Celal_0092.

Modules complete in this genome:
* Glycolysis, core module involving three-carbon compounds (M00002)
* Gluconeogenesis, oxaloacetate => fructose-6P (M00003)
* Glycolysis (Embden-Meyerhof pathway), glucose => pyruvate (M00001)
* Pyruvate oxidation, pyruvate => acetyl-CoA (M00307)
